Response to salinity

Organism: Avena sativa
Source: Plant Reactome R-ASA-9638808

Inferred computationally, by protein orthology, from the curated rice pathway; names of forms and residue numbers follow that pathway's proteins.

Part of: Responses to stimuli: abiotic stimuli and stresses
Contains the pathways:
- Abscisic acid (ABA) mediated signaling
- TF network involved in salinity response

Participating genes (sub-pathways included) (68): AVESA.00001b.r3.1Ag0001624, AVESA.00001b.r3.1Ag0001870, AVESA.00001b.r3.1Ag0003145, AVESA.00001b.r3.1Ag0003384, AVESA.00001b.r3.1Cg0000062, AVESA.00001b.r3.1Dg0001645, AVESA.00001b.r3.1Dg0001884, AVESA.00001b.r3.1Dg0002776, AVESA.00001b.r3.1Dg0003209, AVESA.00001b.r3.2Ag0001013, AVESA.00001b.r3.2Ag0001253, AVESA.00001b.r3.2Ag0001841, AVESA.00001b.r3.2Ag0001882, AVESA.00001b.r3.2Cg0001732, AVESA.00001b.r3.2Cg0002545, AVESA.00001b.r3.2Cg0002578, AVESA.00001b.r3.2Dg0001764, AVESA.00001b.r3.2Dg0001810, AVESA.00001b.r3.2Dg0003577, AVESA.00001b.r3.3Ag0000482, AVESA.00001b.r3.3Ag0002151, AVESA.00001b.r3.3Cg0000414, AVESA.00001b.r3.3Cg0002394, AVESA.00001b.r3.3Cg0003067, AVESA.00001b.r3.3Dg0001695, AVESA.00001b.r3.3Dg0001879, AVESA.00001b.r3.4Ag0000956, AVESA.00001b.r3.4Ag0002758, AVESA.00001b.r3.4Ag0003217, AVESA.00001b.r3.4Ag0003882, AVESA.00001b.r3.4Cg0001317, AVESA.00001b.r3.4Cg0002739, AVESA.00001b.r3.4Cg0003094, AVESA.00001b.r3.4Cg0003306, AVESA.00001b.r3.4Cg0003422, AVESA.00001b.r3.4Dg0001312, AVESA.00001b.r3.4Dg0002645, AVESA.00001b.r3.4Dg0002769, AVESA.00001b.r3.5Ag0000383, AVESA.00001b.r3.5Ag0000470, AVESA.00001b.r3.5Ag0000659, AVESA.00001b.r3.5Ag0000914, AVESA.00001b.r3.5Ag0002223, AVESA.00001b.r3.5Ag0002996, AVESA.00001b.r3.5Ag0002997, AVESA.00001b.r3.5Ag0002998, AVESA.00001b.r3.5Cg0001422, AVESA.00001b.r3.5Cg0002587, AVESA.00001b.r3.5Cg0002588, AVESA.00001b.r3.5Cg0002591, AVESA.00001b.r3.5Dg0000072, AVESA.00001b.r3.5Dg0000267, AVESA.00001b.r3.5Dg0000497, AVESA.00001b.r3.5Dg0001469, AVESA.00001b.r3.5Dg0002499, AVESA.00001b.r3.5Dg0002500, AVESA.00001b.r3.5Dg0002501, AVESA.00001b.r3.5Dg0002502, AVESA.00001b.r3.5Dg0002503, AVESA.00001b.r3.6Ag0000478, AVESA.00001b.r3.6Ag0001576, AVESA.00001b.r3.6Cg0002276, AVESA.00001b.r3.6Cg0003602, AVESA.00001b.r3.6Dg0000198, AVESA.00001b.r3.6Dg0001268, AVESA.00001b.r3.7Cg0001374, AVESA.00001b.r3.7Cg0002200, AVESA.00001b.r3.7Dg0001093